Non-homologous end-joining - Corticium candelabrum
KEGG pathway cclm03450
Organism: Corticium candelabrum (Eukaryotes > Animals > other Metazoa > Poriferans)
Genes are placed on KEGG's reference pathway by orthology. The organism may not use every step.
Only part of this genome's gene assignments is listed here.
Class: Genetic Information Processing > Replication and repair

Nonhomologous end joining (NHEJ) eliminates DNA double-strand breaks (DSBs) by direct ligation. NHEJ involves binding of the KU heterodimer to double-stranded DNA ends, recruitment of DNA-PKcs (MRX complex in yeast), processing of ends, and recruitment of the DNA ligase IV (LIG4)-XRCC4 complex, which brings about ligation. A recent study shows that bacteria accomplish NHEJ using just two proteins (Ku and DNA ligase), whereas eukaryotes require many factors. NHEJ repairs DSBs at all stages of the cell cycle, bringing about the ligation of two DNA DSBs without the need for sequence homology, and so is error-prone.

Genes
134179719: DNA polymerase lambda [K03512; EC 2.7.7.7, 4.2.99.-]
134178939: flap endonuclease-1 [K04799; EC 3.1.-.-]
134194835: non-homologous end-joining factor 1 [K10980]
